Sphingolipid metabolism - Qipengyuania psychrotolerans
KEGG pathway qps00600
Organism: Qipengyuania psychrotolerans (Prokaryotes > Bacteria > Alphaproteobacteria > Qipengyuania)
Derived from the reference map by orthology, which does not show that the pathway is active here.
Class: Metabolism > Lipid metabolism

Reactions:
Palmitoyl-CoA => 3-Dehydrosphinganine. Palmitoyl-CoA + L-Serine <=> 3-Dehydrosphinganine + CoA + CO2 (R01281, EC 2.3.1.50). Catalysed by serine palmitoyltransferase: K3166_00330.
3-Dehydrosphinganine => Oxidized ceramide. 3-Dehydrosphinganine + Acyl-CoA <=> Oxidized ceramide + CoA (R13552, EC 2.3.1.-). Catalysed by bacterial ceramide synthase: K3166_10280.
Oxidized ceramide <=> Dihydroceramide (R13564, EC 1.-.-.-). Catalysed by ceramide reductase: K3166_02795.
Digalactosylceramide => Galactosylceramide. Digalactosylceramide + H2O <=> Galactosylceramide + D-Galactose (R04019, EC 3.2.1.22). Catalysed by alpha-galactosidase: K3166_01665.
alpha-D-Galactosyl-(1->4)-beta-D-galactosyl-(1->4)-beta-D-glucosyl-(1<->1)-ceramide => Lactosylceramide. alpha-D-Galactosyl-(1->4)-beta-D-galactosyl-(1->4)-beta-D-glucosyl-(1<->1)-ceramide + H2O <=> D-Galactose + Lactosylceramide (R03618, EC 3.2.1.22). Catalysed by alpha-galactosidase: K3166_01665.
